AGORA2 Pantoea agglomerans P10c: Pyrimidine synthesis
Organism: Pantoea agglomerans P10c
23 reactions and 20 genes.
Reactions are grouped by the subsystem they have in other AGORA2 strains.

reaction | equation | compartment | EC | gene rule | PMID
CBPS: Carbamoyl-Phosphate Synthase (Glutamine-Hydrolysing) | 2 ATP + L-glutamine + H2O + Bicarbonate -> 2 ADP + Carbamoyl phosphate + L-glutamate + 2 H+ + phosphate | cytoplasm | 6.3.5.5 | Pantoea_agglomerans_P10c__.RAST.CDS.1998 and Pantoea_agglomerans_P10c__.RAST.CDS.1997 | -
ASPCT: aspartate carbamoyltransferase | L-aspartate + Carbamoyl phosphate -> N-Carbamoyl-L-aspartate + H+ + phosphate | cytoplasm | 2.1.3.2 | Pantoea_agglomerans_P10c__.RAST.CDS.1870 or Pantoea_agglomerans_P10c__.RAST.CDS.1869 | -
DHORTS: Dihydroorotase | (S)-dihydroorotate + H2O <-> N-Carbamoyl-L-aspartate + H+ | cytoplasm | 3.5.2.3 | Pantoea_agglomerans_P10c__.RAST.CDS.2839 | -
CTPS2: CTP Synthase (Glutamine) | ATP + L-glutamine + H2O + UTP -> ADP + CTP + L-glutamate + 2 H+ + phosphate | cytoplasm | 6.3.4.2 | Pantoea_agglomerans_P10c__.RAST.CDS.3187 or Pantoea_agglomerans_P10c__.RAST.CDS.4432 | -
DHORD2: dihydoorotic acid dehydrogenase (quinone8) | (S)-dihydroorotate + Ubiquinone-8 -> Orotate + Ubiquinol-8 | cytoplasm | 1.3.5.2 | Pantoea_agglomerans_P10c__.RAST.CDS.2743 | -
OROTPT: Orotidine-5-phosphate pyrophosphate phosphoribosyltransferase | Orotate + 5-Phospho-alpha-D-ribose 1-diphosphate -> Orotidine 5-phosphate + Diphosphate | cytoplasm | 2.4.2.10 | Pantoea_agglomerans_P10c__.RAST.CDS.1347 | -
OMPDC: Orotidine-5-Phosphate Decarboxylase | H+ + Orotidine 5-phosphate -> CO2 + UMP | cytoplasm | 4.1.1.23 | Pantoea_agglomerans_P10c__.RAST.CDS.3465 | -
DHORD5: dihydroorotic acid (menaquinone-8) | (S)-dihydroorotate + Menaquinone 8 -> Menaquinol 8 + Orotate | cytoplasm | 1.3.5.2 | Pantoea_agglomerans_P10c__.RAST.CDS.2743 | -
URIK1: Uridine Kinase (ATP:Uridine) | ATP + Uridine -> ADP + H+ + UMP | cytoplasm | 2.7.1.213, 2.7.1.48 | Pantoea_agglomerans_P10c__.RAST.CDS.3925 | -
URIK10: cytidine kinase (dCTP:Cytidine) | Cytidine + dCTP -> CMP + dCDP + H+ | cytoplasm | 2.7.1.48 | Pantoea_agglomerans_P10c__.RAST.CDS.3925 | -
URIK11: cytidine kinase (dUTP:Cytidine) | Cytidine + dUTP -> CMP + dUDP + H+ | cytoplasm | 2.7.1.48 | Pantoea_agglomerans_P10c__.RAST.CDS.3925 | -
URIK12: cytidine kinase (dATP:Cytidine) | Cytidine + dATP -> CMP + dADP + H+ | cytoplasm | 2.7.1.48 | Pantoea_agglomerans_P10c__.RAST.CDS.3925 | -
URIK13: cytidine kinase (dGTP:Cytidine) | Cytidine + dGTP -> CMP + dGDP + H+ | cytoplasm | 2.7.1.48 | Pantoea_agglomerans_P10c__.RAST.CDS.3925 | -
URIK14: cytidine kinase (dTTP:Cytidine) | Cytidine + dTTP -> CMP + dTDP + H+ | cytoplasm | 2.7.1.48 | Pantoea_agglomerans_P10c__.RAST.CDS.3925 | -
URIK2: uridine kinase (GTP:Uridine) | GTP + Uridine -> GDP + H+ + UMP | cytoplasm | 2.7.1.48 | Pantoea_agglomerans_P10c__.RAST.CDS.3925 | -
URIK3: uridine kinase (ITP:Uridine) | ITP(3-) + Uridine -> H+ + IDP(3-) + UMP | cytoplasm | 2.7.1.48 | Pantoea_agglomerans_P10c__.RAST.CDS.3925 | -
URIK4: uridine kinase (UTP:Uridine) | Uridine + UTP -> H+ + UDP + UMP | cytoplasm | 2.7.1.48 | Pantoea_agglomerans_P10c__.RAST.CDS.3925 | -
URIK5: uridine kinase (dCTP:Uridine) | dCTP + Uridine -> dCDP + H+ + UMP | cytoplasm | 2.7.1.48 | Pantoea_agglomerans_P10c__.RAST.CDS.3925 | -
URIK6: uridine kinase (dUTP:Uridine) | dUTP + Uridine -> dUDP + H+ + UMP | cytoplasm | 2.7.1.48 | Pantoea_agglomerans_P10c__.RAST.CDS.3925 | -
URIK7: uridine kinase (dATP:Uridine) | dATP + Uridine -> dADP + H+ + UMP | cytoplasm | 2.7.1.48 | Pantoea_agglomerans_P10c__.RAST.CDS.3925 | -
URIK8: uridine kinase (dGTP:Uridine) | dGTP + Uridine -> dGDP + H+ + UMP | cytoplasm | 2.7.1.48 | Pantoea_agglomerans_P10c__.RAST.CDS.3925 | -
URIK9: uridine kinase (dTTP:Uridine) | dTTP + Uridine -> dTDP + H+ + UMP | cytoplasm | 2.7.1.48 | Pantoea_agglomerans_P10c__.RAST.CDS.3925 | -
YUMPS: yUMP synthetase | alpha-D-Ribose 5-phosphate + uracil <-> H2O + Pseudouridine 5-phosphate | cytoplasm | 4.2.1.70 | (Pantoea_agglomerans_P10c__.RAST.CDS.1839 and Pantoea_agglomerans_P10c__.RAST.CDS.4065) or (Pantoea_agglomerans_P10c__.RAST.CDS.3991 and Pantoea_agglomerans_P10c__.RAST.CDS.4340 and (Pantoea_agglomerans_P10c__.RAST.CDS.3844 or Pantoea_agglomerans_P10c__.RAST.CDS.2009) and Pantoea_agglomerans_P10c__.RAST.CDS.3479 and Pantoea_agglomerans_P10c__.RAST.CDS.2865 and Pantoea_agglomerans_P10c__.RAST.CDS.2908) | -